Organism: Acetobacter orientalis. Proteins placed by automatic annotation (unreviewed entries).

Sub-pathway: phenylpyruvate from prephenate
Step 1 of 1: prephenate dehydratase (EC 4.2.1.51). Genes: Abor_024_181 (A0A2Z5ZDZ5)
  prephenate + H(+) = 3-phenylpyruvate + CO2 + H2O [RHEA:21648]

Pathway: L-phenylalanine biosynthesis (amino-acid biosynthesis) in Acetobacter orientalis.
